Pathway: Nitrogen metabolism - Roseinatronobacter bogoriensis subsp. barguzinensis
KEGG pathway rbg00910
Organism: Roseinatronobacter bogoriensis subsp. barguzinensis (Prokaryotes > Bacteria > Alphaproteobacteria > Roseinatronobacter)
The steps and any description are KEGG's general ones. This genome's genes are matched to them by orthology.
Class: Metabolism > Energy metabolism

The biological process of the nitrogen cycle is a complex interplay among different microorganisms catalyzing different reactions, where nitrogen is found in various oxidation states ranging from +5 in nitrate to -3 in ammonia. The core nitrogen cycle involves four reduction pathways and two oxidation pathways. Nitrogen fixation is the process of reducing atmospheric molecular nitrogen to ammonia, a biologically useful reduced form incorporated into amino acids and other vital compounds. The ability of fixing atmospheric nitrogen by the nitrogenase enzyme complex is present in restricted prokaryotes (diazotrophs). The other reduction pathways are assimilatory nitrate reduction and dissimilatory nitrate reduction both for conversion to ammonia, and denitrification. Denitrification is a respiration in which nitrate or nitrite is reduced as a terminal electron acceptor under low oxygen or anoxic conditions, producing gaseous nitrogen compounds (N2, NO and N2O) to the atmosphere. The two oxidation pathways are nitrification and anaerobic ammonium oxidation (anammox). Nitrification is the oxidation of ammonia (NH3) with oxygen into nitrite followed by the oxidation of nitrite into nitrate. The first step is performed by ammonia-oxidizing microorganisms (e.g., Nitrosomonas and Nitrosococcus) and the second step by nitrite-oxidizing microorganisms (e.g., Nitrobacter). Anammox is a biochemical process of oxidizing ammonium (NH4+) into dinitrogen gas (N2) using nitrite as an electron acceptor. It occurs in the anammoxosome, a membrane bound compartment inside the cytoplasm, of anammox bacteria (e.g., Planctomycetes).

Dissimilatory nitrate reduction, nitrate => ammonia (module M00530, partly present)
1. Nitrate => Nitrite. Nitrite + Acceptor + H2O <=> Nitrate + Reduced acceptor (R00798, EC 1.7.99.-). Catalysed by nitrate reductase / nitrite oxidoreductase, alpha subunit: BG454_00375; nitrate reductase / nitrite oxidoreductase, beta subunit: narH (BG454_00370); nitrate reductase gamma subunit: narI (BG454_00360). Alternatively: Nitrate + Hydroquinone <=> Nitrite + Quinone + H2O (R09497, EC 1.7.5.1). Catalysed by nitrate reductase / nitrite oxidoreductase, alpha subunit: BG454_00375; nitrate reductase / nitrite oxidoreductase, beta subunit: narH; nitrate reductase gamma subunit: narI.
2. Nitrite => Ammonia. Reaction R00787 or R05712. No gene is listed for this step.

Further reactions
* Nitrous oxide => Nitrogen. Nitrogen + 2 Ferricytochrome c + H2O <=> Nitrous oxide + 2 Ferrocytochrome c + 2 H+ (R02804, EC 1.7.2.4). Catalysed by nitrous-oxide reductase: nosZ (BG454_18025).
* Ammonia => L-Glutamine. ATP + L-Glutamate + Ammonia <=> ADP + Orthophosphate + L-Glutamine (R00253, EC 6.3.1.2). Catalysed by glutamine synthetase: BG454_05570, glnA (BG454_14660), BG454_14730, BG454_14740.
* L-Glutamate <=> Ammonia. L-Glutamate + NAD+ + H2O <=> 2-Oxoglutarate + Ammonia + NADH + H+ (R00243, EC 1.4.1.3). Catalysed by glutamate dehydrogenase (NAD(P)+): BG454_09630.
* L-Glutamate <=> Ammonia. L-Glutamate + NADP+ + H2O <=> 2-Oxoglutarate + Ammonia + NADPH + H+ (R00248, EC 1.4.1.13, 1.4.1.3, 1.4.1.4). Catalysed by glutamate dehydrogenase (NAD(P)+): BG454_09630; glutamate dehydrogenase (NADP+): BG454_05590; glutamate synthase (NADPH) large chain: BG454_18595; glutamate synthase (NADPH) small chain: BG454_18600.
* L-Glutamine => L-Glutamate. 2 L-Glutamate + NADP+ <=> L-Glutamine + 2-Oxoglutarate + NADPH + H+ (R00114, EC 1.4.1.13). Catalysed by glutamate synthase (NADPH) large chain: BG454_18595; glutamate synthase (NADPH) small chain: BG454_18600.
* HCO3- + Cyanate => Carbamate. Cyanate + H+ + HCO3- <=> CO2 + Carbamate (R03546, EC 4.2.1.104). Catalysed by cyanate lyase: BG454_00490, cynS (BG454_06780).

Other genes on the map
* BG454_00380: NarK/NasA family nitrate transporter [K02575]
* BG454_06765: nitrate ABC transporter substrate-binding protein [K15576]
* ntrB (BG454_06770): nitrate ABC transporter, permease protein [K15577]
* BG454_06775: ABC transporter ATP-binding protein [K15578; EC 7.3.2.4]
